IMP biosynthesis via de novo pathway in Pseudomonas silesiensis

Class: Purine metabolism. Proteins placed by automatic annotation (unreviewed entries).

Sub-pathway: IMP from 5-formamido-1-(5-phospho-D-ribosyl)imidazole-4-carboxamide
Step 1 of 1: IMP cyclohydrolase (EC 3.5.4.10); phosphoribosylaminoimidazolecarboxamide formyltransferase (EC 2.1.2.3). Genes: purH (PMA3_02535, A0A191YMI0)
  IMP + H2O = 5-formamido-1-(5-phospho-D-ribosyl)imidazole-4-carboxamide [RHEA:18445]
  (6R)-10-formyltetrahydrofolate + 5-amino-1-(5-phospho-beta-D-ribosyl)imidazole-4-carboxamide = 5-formamido-1-(5-phospho-D-ribosyl)imidazole-4-carboxamide + (6S)-5,6,7,8-tetrahydrofolate [RHEA:22192]

Sub-pathway: N(1)-(5-phospho-D-ribosyl)glycinamide from 5-phospho-alpha-D-ribose 1-diphosphate
Step 1 of 2: amidophosphoribosyltransferase (EC 2.4.2.14). Genes: purF (PMA3_09070, A0A191YRE5)
  5-phospho-beta-D-ribosylamine + L-glutamate + diphosphate = 5-phospho-alpha-D-ribose 1-diphosphate + L-glutamine + H2O [RHEA:14905]
Step 2 of 2: phosphoribosylamine--glycine ligase (EC 6.3.4.13). Genes: purD (PMA3_02530, A0A191YMS9)
  5-phospho-beta-D-ribosylamine + glycine + ATP = N(1)-(5-phospho-beta-D-ribosyl)glycinamide + ADP + phosphate + H(+) [RHEA:17453]

Sub-pathway: N(2)-formyl-N(1)-(5-phospho-D-ribosyl)glycinamide from N(1)-(5-phospho-D-ribosyl)glycinamide (10-formyl THF route)
Step 1 of 1: phosphoribosylglycinamide formyltransferase 1 (EC 2.1.2.2). Genes: purN (PMA3_21155, A0A191YXB7)
  N(1)-(5-phospho-beta-D-ribosyl)glycinamide + (6R)-10-formyltetrahydrofolate = N(2)-formyl-N(1)-(5-phospho-beta-D-ribosyl)glycinamide + (6S)-5,6,7,8-tetrahydrofolate + H(+) [RHEA:15053]

Sub-pathway: N(2)-formyl-N(1)-(5-phospho-D-ribosyl)glycinamide from N(1)-(5-phospho-D-ribosyl)glycinamide (formate route)
Step 1 of 1: phosphoribosylglycinamide formyltransferase 2 (EC 6.3.1.21). Genes: purT (PMA3_04430, A0A191YNZ2)
  N(1)-(5-phospho-beta-D-ribosyl)glycinamide + formate + ATP = N(2)-formyl-N(1)-(5-phospho-beta-D-ribosyl)glycinamide + ADP + phosphate + H(+) [RHEA:24829]

Sub-pathway: 5-amino-1-(5-phospho-D-ribosyl)imidazole from N(2)-formyl-N(1)-(5-phospho-D-ribosyl)glycinamide
Step 1 of 2: phosphoribosylformylglycinamidine synthase (EC 6.3.5.3). Genes: purL (PMA3_04395, A0A191YNU4)
  N(2)-formyl-N(1)-(5-phospho-beta-D-ribosyl)glycinamide + L-glutamine + ATP + H2O = 2-formamido-N(1)-(5-O-phospho-beta-D-ribosyl)acetamidine + L-glutamate + ADP + phosphate + H(+) [RHEA:17129]
Step 2 of 2: phosphoribosylformylglycinamidine cyclo-ligase (EC 6.3.3.1). Genes: purM (PMA3_21150, A0A191YXR3)
  2-formamido-N(1)-(5-O-phospho-beta-D-ribosyl)acetamidine + ATP = 5-amino-1-(5-phospho-beta-D-ribosyl)imidazole + ADP + phosphate + H(+) [RHEA:23032]

Sub-pathway: 5-amino-1-(5-phospho-D-ribosyl)imidazole-4-carboxylate from 5-amino-1-(5-phospho-D-ribosyl)imidazole (N5-CAIR route)
Step 1 of 2: 5-(carboxyamino)imidazole ribonucleotide synthase (EC 6.3.4.18). Genes: purK (PMA3_29715, A0A191Z273)
  5-amino-1-(5-phospho-beta-D-ribosyl)imidazole + hydrogencarbonate + ATP = 5-carboxyamino-1-(5-phospho-D-ribosyl)imidazole + ADP + phosphate + 2 H(+) [RHEA:19317]
Step 2 of 2: 5-(carboxyamino)imidazole ribonucleotide mutase (EC 5.4.99.18). Genes: purE (PMA3_29720, A0A191Z1R0)
  5-carboxyamino-1-(5-phospho-D-ribosyl)imidazole + H(+) = 5-amino-1-(5-phospho-D-ribosyl)imidazole-4-carboxylate [RHEA:13193]

Sub-pathway: 5-amino-1-(5-phospho-D-ribosyl)imidazole-4-carboxamide from 5-amino-1-(5-phospho-D-ribosyl)imidazole-4-carboxylate
Step 1 of 2: phosphoribosylaminoimidazolesuccinocarboxamide synthase (EC 6.3.2.6). Genes: purC (PMA3_22465, A0A191YY02)
  5-amino-1-(5-phospho-D-ribosyl)imidazole-4-carboxylate + L-aspartate + ATP = (2S)-2-[5-amino-1-(5-phospho-beta-D-ribosyl)imidazole-4-carboxamido]succinate + ADP + phosphate + 2 H(+) [RHEA:22628]
Step 2 of 2: adenylosuccinate lyase (EC 4.3.2.2). Genes: PMA3_19625 (A0A191YWI0)
  (2S)-2-[5-amino-1-(5-phospho-beta-D-ribosyl)imidazole-4-carboxamido]succinate = 5-amino-1-(5-phospho-beta-D-ribosyl)imidazole-4-carboxamide + fumarate [RHEA:23920]
  N(6)-(1,2-dicarboxyethyl)-AMP = fumarate + AMP [RHEA:16853]

Sub-pathway: formate from 10-formyl-5,6,7,8-tetrahydrofolate
Step 1 of 1: formyltetrahydrofolate deformylase (EC 3.5.1.10). Genes: purU (PMA3_11075, A0A191YSA8), purU (PMA3_11130, A0A191YSC9), purU (PMA3_23375, A0A191YYY7), purU (PMA3_27920, A0A191Z0R6)
  (6R)-10-formyltetrahydrofolate + H2O = (6S)-5,6,7,8-tetrahydrofolate + formate + H(+) [RHEA:19833]
